Steroid biosynthesis in Onychorhynchus coronatus

Class: Lipid metabolism. Proteins placed by automatic annotation (unreviewed entries).

Other members. Genes: Cyp17a1 (ONYCOR_R07322, A0A7K5ZA16)
